# Glycerolipid metabolism - Halalkaliarchaeum sp. AArc-CO
KEGG pathway haaa00561
Organism: Halalkaliarchaeum sp. AArc-CO (Prokaryotes > Archaea > Methanobacteriota > Halalkaliarchaeum)
Derived from the reference map by orthology, which does not show that the pathway is active here.
Class: Metabolism > Lipid metabolism

Reactions
Glycerol => sn-Glycerol 3-phosphate. ATP + Glycerol <=> ADP + sn-Glycerol 3-phosphate (R00847, EC 2.7.1.30). Catalysed by glycerol kinase: glpK (AArcCO_1634).
1,2-Diacyl-3-alpha-D-glucosyl-sn-glycerol => alpha-Kojibiosyldiacylglycerol. UDP-glucose + 1,2-Diacyl-3-alpha-D-glucosyl-sn-glycerol <=> UDP + alpha-Kojibiosyldiacylglycerol (R05164, EC 2.4.1.208). Catalysed by 1,2-diacylglycerol-3-alpha-glucose alpha-1,2-glucosyltransferase: rfaG4 (AArcCO_2348).
D-Glyceraldehyde <=> D-Glycerate. D-Glyceraldehyde + NAD+ + H2O <=> D-Glycerate + NADH + H+ (R01752, EC 1.2.1.3). Catalysed by aldehyde dehydrogenase (NAD+): putA (AArcCO_2292), putA2 (AArcCO_2409).
D-Glycerate => 2-Phospho-D-glycerate. D-Glycerate + ATP <=> 2-Phospho-D-glycerate + ADP (R08572, EC 2.7.1.165). Catalysed by glycerate 2-kinase: gckA (AArcCO_1598).
